A KEGG organism pathway
Organism: Capnocytophaga leadbetteri (Prokaryotes > Bacteria > Bacteroidota > Capnocytophaga)
Projected from a reference pathway through KEGG orthologs, so not all of it need apply to this organism.

Reactions:
  Succinate + Quinone => Fumarate + Hydroquinone. Quinone + Succinate <=> Hydroquinone + Fumarate (R02164, EC 1.3.5.1). Catalysed by succinate dehydrogenase flavoprotein subunit: sdhA (CGC53_02880); succinate dehydrogenase iron-sulfur subunit: CGC53_02870; succinate dehydrogenase cytochrome b subunit: CGC53_02885.

Other genes on the map:
  CGC53_10845: FAD-dependent oxidoreductase [K03885; EC 1.6.5.9]
  CGC53_03015: cytochrome ubiquinol oxidase subunit I [K00425; EC 7.1.1.7]
  cydB (CGC53_03020): cytochrome d ubiquinol oxidase subunit II [K00426; EC 7.1.1.7]
  CGC53_08560: F0F1 ATP synthase subunit alpha [K02111; EC 7.1.2.2, 7.2.2.1]
  CGC53_05365: ATP synthase subunit beta [K02112; EC 7.1.2.2, 7.2.2.1]
  atpG (CGC53_08570): ATP synthase F1 subunit gamma [K02115]
  atpH (CGC53_08555): ATP synthase F1 subunit delta [K02113]
  CGC53_05370: hypothetical protein [K02114]
  atpB (CGC53_08540): ATP synthase F0 subunit [K02108]
  atpF (CGC53_08550): ATP synthase F0 subunit [K02109]
  atpE (CGC53_08545): ATP synthase F0 subunit [K02110]

Name of this pathway: Oxidative phosphorylation - Capnocytophaga leadbetteri
KEGG pathway clk00190
Class: Metabolism > Energy metabolism

Modules complete in this genome:
  F-type ATPase, prokaryotes and chloroplasts (M00157)
